# Glutathione metabolism - Lactiplantibacillus pentosus
KEGG pathway lpg00480
Organism: Lactiplantibacillus pentosus (Prokaryotes > Bacteria > Bacilli > Lactiplantibacillus)
The steps and any description are KEGG's general ones. This genome's genes are matched to them by orthology.
Class: Metabolism > Metabolism of other amino acids

[Glutathione biosynthesis, glutamate => glutathione (module M00118, partly present)]
Step 1: L-Glutamate => gamma-L-Glutamyl-L-cysteine. ATP + L-Glutamate + L-Cysteine <=> ADP + Orthophosphate + gamma-L-Glutamyl-L-cysteine (R00894, EC 6.3.2.2). Catalysed by glutamate---cysteine ligase: BB562_05910; glutamate---cysteine ligase / glutathione synthase: BB562_05815.
Step 2: gamma-L-Glutamyl-L-cysteine => Glutathione. ATP + gamma-L-Glutamyl-L-cysteine + Glycine <=> ADP + Orthophosphate + Glutathione (R00497, EC 6.3.2.3). Catalysed by glutamate---cysteine ligase / glutathione synthase: BB562_05815.

[Further reactions]
  5-Oxoproline => L-Glutamate. ATP + 5-Oxoproline + 2 H2O <=> ADP + Orthophosphate + L-Glutamate (R00251, EC 3.5.2.9). Catalysed by 5-oxoprolinase (ATP-hydrolysing) subunit A: BB562_05845.
  NADPH + Glutathione disulfide => NADP+ + Glutathione. 2 Glutathione + NADP+ <=> Glutathione disulfide + NADPH + H+ (R00115, EC 1.8.1.7). Catalysed by glutathione reductase (NADPH): BB562_01700, BB562_08375, BB562_11185, BB562_14915.
  Glutathione => Glutathione disulfide. Hydrogen peroxide + 2 Glutathione <=> Glutathione disulfide + 2 H2O (R00274, EC 1.11.1.9). Catalysed by glutathione peroxidase: BB562_00950.
  Cys-Gly => Glycine + L-Cysteine. Cys-Gly + H2O <=> L-Cysteine + Glycine (R00899, EC 3.4.11.2). Catalysed by aminopeptidase N: BB562_12475.
  R-S-Cysteinylglycine => S-Substituted L-cysteine + Glycine. R-S-Cysteinylglycine + H2O <=> S-Substituted L-cysteine + Glycine (R04951, EC 3.4.11.2). Catalysed by aminopeptidase N: BB562_12475.
  NADP+ => NADPH. 6-Phospho-D-gluconate + NADP+ <=> D-Ribulose 5-phosphate + CO2 + NADPH + H+ (R01528, EC 1.1.1.44). Catalysed by 6-phosphogluconate dehydrogenase: BB562_09680, BB562_11190.
  NADP+ => NADPH. beta-D-Glucose 6-phosphate + NADP+ <=> D-Glucono-1,5-lactone 6-phosphate + NADPH + H+ (R02736, EC 1.1.1.363, 1.1.1.49). Catalysed by glucose-6-phosphate 1-dehydrogenase: BB562_04315.
